Path2Models BMID000000140319: Cyanoamino acid metabolism
Organism: Plasmodium falciparum (isolate 3D7)
3 reactions and 5 genes.
The model assigns no subsystems; reactions are grouped by the KEGG pathway of their KEGG reaction, so a group may be only a fragment of its pathway. Arrows are two-way because the pipeline did not curate directions.

- (6R)-5,10-methylenetetrahydrofolate + H2O + glycine <-> L-serine + (6S)-5,6,7,8-tetrahydrofolate in the intracellular. 5,10-Methylenetetrahydrofolate:glycine hydroxymethyltransferase (EC 2.1.2.1), encoded by PFL1720w or PF13_0345 or MetaCyc_PF14_0534_MONOMER or MetaCyc_PFL1720W_MONOMER.
- H(+) + diphosphate(3-) + AMP + L-asparagine zwitterion <-> NH4(+) + ATP + L-aspartate(1-) in the intracellular. L-aspartate:ammonia ligase (AMP-forming) (EC 6.3.1.1, 6.3.5.4), encoded by PFC0395w.
- NH4(+) + L-aspartate(1-) <-> L-asparagine zwitterion + H2O in the intracellular. L-Asparagine amidohydrolase (EC 3.5.1.1, 3.5.1.38, 3.5.5.4), encoded by PFC0395w.